L-lysine degradation via saccharopine pathway in Chromohalobacter israelensis DSM 3043

Class: Amino-acid degradation. Proteins placed by automatic annotation (unreviewed entries).

Sub-pathway: glutaryl-CoA from L-lysine
Step 6 of 6: dihydrolipoyllysine-residue succinyltransferase (EC 2.3.1.61). Genes: Csal_1218 (Q1QY85)
  N(6)-[(R)-dihydrolipoyl]-L-lysyl-[protein] + succinyl-CoA = N(6)-[(R)-S(8)-succinyldihydrolipoyl]-L-lysyl-[protein] + CoA [RHEA:15213]
